D-alanine biosynthesis in Terrisporobacter othiniensis

Class: Amino-acid biosynthesis. Proteins placed by automatic annotation (unreviewed entries).

Sub-pathway: D-alanine from L-alanine
Step 1 of 1: alanine racemase (EC 5.1.1.1). Genes: QX51_18985 (A0A0B3VRS4), QX51_16055 (A0A0B3WNA8), QX51_12395 (A0A0B3WQK5)
  L-alanine = D-alanine [RHEA:20249]
